Pathway: Oxidative phosphorylation - Acidianus hospitalis
KEGG pathway aho00190
Organism: Acidianus hospitalis (Prokaryotes > Archaea > Thermoproteota > Acidianus)
Projected from a reference pathway through KEGG orthologs, so not all of it need apply to this organism.
Class: Metabolism > Energy metabolism

[Reactions]
  Ubiquinone + NADH + H+ => Ubiquinol + NAD+. Ubiquinone + NADH + H+ + 4 H+ <=> Ubiquinol + NAD+ + 4 H+ (R11945, EC 7.1.1.2). Catalysed by NADH-quinone oxidoreductase subunit A: Ahos_1197; NADH-quinone oxidoreductase subunit B: Ahos_0544; NADH-quinone oxidoreductase subunit C: Ahos_1196.

[Compounds on the reference map, across all species]
H2O; ATP; NAD+; NADH; Oxygen; ADP; Orthophosphate; Diphosphate; Succinate; FMN; H+; Fumarate; Ubiquinol; Ubiquinone; Cytochrome c; Triphosphate

[Modules complete in this genome]
  Succinate dehydrogenase, prokaryotes (M00149)
